Tricarboxylic acid cycle in Leucobacter viscericola

Class: Carbohydrate metabolism. Proteins placed by automatic annotation (unreviewed entries).

Sub-pathway: succinyl-CoA from 2-oxoglutarate (dehydrogenase route)
Step 1 of 1: dihydrolipoyllysine-residue succinyltransferase (EC 2.3.1.61); oxoglutarate dehydrogenase (succinyl-transferring) (EC 1.2.4.2). Genes: G7068_05110 (A0A6G7XE33)
  N(6)-[(R)-dihydrolipoyl]-L-lysyl-[protein] + succinyl-CoA = N(6)-[(R)-S(8)-succinyldihydrolipoyl]-L-lysyl-[protein] + CoA [RHEA:15213]
  N(6)-[(R)-lipoyl]-L-lysyl-[protein] + 2-oxoglutarate + H(+) = N(6)-[(R)-S(8)-succinyldihydrolipoyl]-L-lysyl-[protein] + CO2 [RHEA:12188]

Sub-pathway: succinate from succinyl-CoA (ligase route)
Step 1 of 1: succinate--CoA ligase (ADP-forming) (EC 6.2.1.5); succinate--CoA ligase (GDP-forming) (EC 6.2.1.4). Genes: sucC (G7068_14495, A0A6G7XIS8), sucD (G7068_14500, A0A6G7XIT0)
  succinate + ATP + CoA = succinyl-CoA + ADP + phosphate [RHEA:17661]
  GTP + succinate + CoA = succinyl-CoA + GDP + phosphate [RHEA:22120]

Sub-pathway: fumarate from succinate (eukaryal route)
Step 1 of 1: succinate dehydrogenase (EC 1.3.5.1). Genes: G7068_07810 (A0A6G7XF72)
  a quinone + succinate = fumarate + a quinol [RHEA:40523]

Sub-pathway: (S)-malate from fumarate
Step 1 of 1: fumarate hydratase (EC 4.2.1.2). Genes: fumC (G7068_06060, A0A6G7XEL3)
  (S)-malate = fumarate + H2O [RHEA:12460]

Sub-pathway: oxaloacetate from (S)-malate (quinone route)
Step 1 of 1: malate dehydrogenase (quinone) (EC 1.1.5.4). Genes: mqo (G7068_13215, A0A6G7XHU0)
  (S)-malate + a quinone = a quinol + oxaloacetate [RHEA:46012]

Sub-pathway: isocitrate from oxaloacetate
Step 1 of 2: citrate synthase (unknown stereospecificity) (EC 2.3.3.16); citrate (Si)-synthase (EC 2.3.3.1). Genes: G7068_03470 (A0A6G7XCZ1), G7068_03545 (A0A6G7XD37)
  oxaloacetate + acetyl-CoA + H2O = citrate + CoA + H(+) [RHEA:16845]
Step 2 of 2: aconitate hydratase (EC 4.2.1.3). Genes: acnA (G7068_01285, A0A6G7XBK8)
  citrate = D-threo-isocitrate [RHEA:10336]
